Organism: Mycobacteroides abscessus ATCC 19977, genome GCF_000069185.1 (Actinomycetota); 1 of 46 orthologous groups of one pathway present.

- Cas9, CRISPR-Cas system type-II protein Cas9 (COG3513): MAB_RS16605 (WP_005111719.1, 236 aa)
Not found in this genome: Cas3 (COG1203), Csm5 (COG1332), Cmr4 (COG1336), Csm3 (COG1337), Cas2 (COG1343), Cas10 (COG1353), Cmr1 (COG1367), Csm2 (COG1421), Cas4 (COG1468), Csx1 (COG1517), Cas1 (COG1518), Csm4 (COG1567), Cas6 (COG1583), Cmr6 (COG1604), Cas5 (COG1688), Cmr3 (COG1769), Cas7 (COG1857), Cas3 (COG2254), Cmr5 (COG3337), Csa3 (COG3415), Cas7 (COG3649), Csm6 (COG4006), Cas4 (COG4343), Cas6a (COG5551), Cas10d (COG5930), Cas12a (COG5931), Cas3f (COG5932), Cas5f (COG5933), Cas6e (COG5934), Cas6f (COG5935), Cas7f (COG5936), Cas8a4 (COG5937), Cas8b1 (COG5938), Cas8b2 (COG5939), Cas8b3 (COG5940), Cas8c (COG5941), Cas8e (COG5942), Cas8f (COG5943), Cas8g1 (COG5944), Csb1gr7 (COG5945), Csb5gr5 (COG5946), Csc1gr5 (COG5947), Csc2gr7 (COG5948), Cse2gr11 (COG5949), Csx10gr5 (COG5950)

Pathway or system: CRISPR-Cas system.
